Protein neddylation in Musca domestica

Class: Protein modification. Proteins placed by automatic annotation (unreviewed entries).

Other members. Genes: T1PHU3
